Organism: Homo sapiens

Components:
WDR1 (WD repeat-containing protein 1, UniProt O75083)
PTGR3 (Prostaglandin reductase 3, UniProt Q8N4Q0)
JMY (Junction-mediating and -regulatory protein, UniProt Q8N9B5)
GKN1 (Gastrokine-1, UniProt Q9NS71)

hu.MAP: huMAP3_09870.1
Evidence: machine learning method evidence used in automatic assertion (ECO:0008004)

Complex: Predicted complex GKN1-JMY-PTGR3-WDR1
Complex Portal accession: CPX-20211